One subsystem of EMBL GEMs Ensifer aridi TW10, a genome-scale metabolic model of Ensifer aridi TW10: 27 reactions and 32 genes.
The model file names no subsystems; reactions are grouped by the subsystem or pathway that their identifiers have in BiGG, VMH, KEGG or MetaCyc, so a group may be only a fragment of its pathway.

reaction | equation | compartment | EC | gene rule | PMID
Calcium transport via ABC system | ATP [cytosol] + H2O [cytosol] + Calcium [extracellular space] -> ADP [cytosol] + Calcium [cytosol] + H+ [cytosol] + Phosphate [cytosol] | several | 3.6.3.8 | WP_051440509.1 | -
Cytochrome oxidase bd (ubiquinol-8: 2 protons) (periplasm) | 2 H+ [cytosol] + 0.5 O2 [cytosol] + Ubiquinol-8 [cytosol] -> H2O [cytosol] + Ubiquinone-8 [cytosol] + 2 H+ [periplasm] | several | - | WP_026613297.1 and WP_026613298.1 | -
Formate dehydrogenase (quinone-8: 2 protons) | Formate [cytosol] + 3 H+ [cytosol] + Ubiquinone-8 [cytosol] -> CO2 [cytosol] + Ubiquinol-8 [cytosol] + 2 H+ [extracellular space] | several | 1.2.2.1 | WP_026615636.1 and WP_026615637.1 and WP_046117358.1 | -
Formate Dehydrogenase (menaquinone-8: 2 protons) | Formate [cytosol] + 3 H+ [cytosol] + Menaquinone 8 [cytosol] -> CO2 [cytosol] + Menaquinol 8 [cytosol] + 2 H+ [extracellular space] | several | 1.2.2.1 | WP_026615636.1 and WP_026615637.1 and WP_046117358.1 | -
Formate dehydrogenase (quinone-8) (periplasm) | 2 H+ [cytosol] + Ubiquinone-8 [cytosol] + Formate [periplasm] -> Ubiquinol-8 [cytosol] + CO2 [periplasm] + H+ [periplasm] | several | - | (WP_026615636.1 and WP_046117358.1) or (WP_026615637.1 and WP_046117358.1) or (WP_026615636.1 and WP_026615637.1 and WP_046117358.1) | -
Formate dehydrogenase (quinone-8) (periplasm) | 2 H+ [cytosol] + Ubiquinone-8 [cytosol] + Formate [periplasm] -> CO2 [cytosol] + Ubiquinol-8 [cytosol] + H+ [periplasm] | several | 1.2.2.1 | WP_026615636.1 and WP_026615637.1 and WP_046117358.1 | -
Formate Dehydrogenase (menaquinone-8) (periplasm) | 2 H+ [cytosol] + Menaquinone 8 [cytosol] + Formate [periplasm] -> Menaquinol 8 [cytosol] + CO2 [periplasm] + H+ [periplasm] | several | - | (WP_026615637.1 and WP_046117358.1) or (WP_026615636.1 and WP_026615637.1 and WP_046117358.1) | -
Formate Dehydrogenase (menaquinone-8) (periplasm) | 2 H+ [cytosol] + Menaquinone 8 [cytosol] + Formate [periplasm] -> CO2 [cytosol] + Menaquinol 8 [cytosol] + H+ [periplasm] | several | 1.2.2.1 | WP_026615636.1 and WP_026615637.1 and WP_046117358.1 | -
Glycerol-3-phosphate dehydrogenase (ubiquinone-8) | Glycerol 3-phosphate + Ubiquinone-8 -> Dihydroxyacetone phosphate + Ubiquinol-8 | cytosol | - | WP_026617835.1 | -
Glucose dehydrogenase (ubiquinone-8 as acceptor) | Ubiquinone-8 [cytosol] + D-Glucose [extracellular space] + H2O [extracellular space] -> Ubiquinol-8 [cytosol] + D-Gluconate [extracellular space] + H+ [extracellular space] | several | - | WP_026612786.1 | -
Glucose dehydrogenase (ubiquinone-8 as acceptor) (periplasm) | Ubiquinone-8 [cytosol] + D-Glucose [periplasm] + H2O [periplasm] -> Ubiquinol-8 [cytosol] + D-Gluconate [periplasm] + H+ [periplasm] | several | - | WP_026612786.1 or WP_081744191.1 | -
L-Lactate dehydrogenase (ubiquinone) | L-Lactate + Ubiquinone-8 -> Pyruvate + Ubiquinol-8 | cytosol | 1.1.2.3 | WP_026618018.1 | -
L-Lactate dehydrogenase (menaquinone) | L-Lactate + Menaquinone 8 -> Menaquinol 8 + Pyruvate | cytosol | 1.1.2.3 | WP_026618018.1 | -
NADH dehydrogenase (menaquinone-8 & 0 protons) | H+ + Menaquinone 8 + Nicotinamide adenine dinucleotide - reduced -> Menaquinol 8 + Nicotinamide adenine dinucleotide | cytosol | - | WP_026614732.1 | -
NADH dehydrogenase (ubiquinone-8 ) | H+ + Nicotinamide adenine dinucleotide - reduced + Ubiquinone-8 -> Nicotinamide adenine dinucleotide + Ubiquinol-8 | cytosol | - | WP_026612506.1 or WP_026614732.1 or WP_026617313.1 or WP_026617683.1 | -
NADPH Quinone Reductase (Ubiquinone-8) | H+ + Nicotinamide adenine dinucleotide phosphate - reduced + Ubiquinone-8 -> Nicotinamide adenine dinucleotide phosphate + Ubiquinol-8 | cytosol | - | WP_026614178.1 or WP_026614643.1 or WP_026616123.1 | -
NADPH Quinone Reductase (Menaquinone-8) | H+ + Menaquinone 8 + Nicotinamide adenine dinucleotide phosphate - reduced -> Menaquinol 8 + Nicotinamide adenine dinucleotide phosphate | cytosol | - | WP_026616123.1 | -
NAD transhydrogenase | Nicotinamide adenine dinucleotide + Nicotinamide adenine dinucleotide phosphate - reduced -> Nicotinamide adenine dinucleotide - reduced + Nicotinamide adenine dinucleotide phosphate | cytosol | 1.6.1.3 | WP_026614216.1 or (WP_026616196.1 and WP_026616198.1) | -
Nitrite Reductase (NADH) | 5 H+ + 3 Nicotinamide adenine dinucleotide - reduced + Nitrite -> 2 H2O + 3 Nicotinamide adenine dinucleotide + Ammonium | cytosol | 1.7.1.4 | WP_026616561.1 and WP_034883870.1 | -
QRr | H+ + Nicotinamide adenine dinucleotide phosphate - reduced + Ubiquinone -> Nicotinamide adenine dinucleotide phosphate + Ubiquinol | cytosol | - | WP_026612817.1 | -
NAD(P) transhydrogenase | Nicotinamide adenine dinucleotide - reduced [cytosol] + Nicotinamide adenine dinucleotide phosphate [cytosol] + 2 H+ [extracellular space] -> 2 H+ [cytosol] + Nicotinamide adenine dinucleotide [cytosol] + Nicotinamide adenine dinucleotide phosphate - reduced [cytosol] | several | 1.6.1.1 | WP_026616196.1 and WP_026616198.1 | -
NAD(P) transhydrogenase (periplasm) | Nicotinamide adenine dinucleotide - reduced [cytosol] + Nicotinamide adenine dinucleotide phosphate [cytosol] + 2 H+ [periplasm] -> 2 H+ [cytosol] + Nicotinamide adenine dinucleotide [cytosol] + Nicotinamide adenine dinucleotide phosphate - reduced [cytosol] | several | 1.6.1.1 | WP_026616196.1 and WP_026616198.1 | -
Thioredoxin reductase (NADPH) | H+ + Nicotinamide adenine dinucleotide phosphate - reduced + Oxidized thioredoxin -> Nicotinamide adenine dinucleotide phosphate + Reduced thioredoxin | cytosol | 1.8.1.9 | WP_026613499.1 or WP_026617205.1 or WP_026617257.1 or WP_026617434.1 or (WP_026615260.1 and WP_026617434.1) | -
CYO1a | 2 H+ [cytosol] + 2 Ferricytochrome c [cytosol] + Ubiquinol [cytosol] -> 2 H+ [extracellular space] + 2 Ferrocytochrome c C42H53FeN8O6S2 [cytosol] + Ubiquinone [cytosol] | several | - | - | -
CYO1b | 0.5 O2 + 2 Ferrocytochrome c C42H53FeN8O6S2 -> H2O + 2 Ferricytochrome c | cytosol | - | WP_026612898.1 and WP_026612899.1 and WP_026612902.1 and WP_026612903.1 | -
NADH dehydrogenase (demethylmenaquinone-8 & 0 protons) | 2-Demethylmenaquinone 8 + H+ + Nicotinamide adenine dinucleotide - reduced -> 2-Demethylmenaquinol 8 + Nicotinamide adenine dinucleotide | cytosol | - | WP_026614732.1 | -
Tetrathionate Dehydrogenase Demethylmenaquinol 8 periplasm | 2-Demethylmenaquinol 8 [cytosol] + Tetrathionate [periplasm] -> 2-Demethylmenaquinone 8 [cytosol] + 2 H+ [periplasm] + 2 Thiosulfate [periplasm] | several | - | - | -

Subsystem: Oxidative Phosphorylation